Aromatic Acid Breakdown in Actinoplanes derwentensis DSM 43941
Subsystem of EMBL GEMs Actinoplanes derwentensis DSM 43941, a genome-scale metabolic model of Actinoplanes derwentensis DSM 43941. It holds 3 reactions and 3 genes.
The model file names no subsystems; reactions are grouped by the subsystem or pathway that their identifiers have in BiGG, VMH, KEGG or MetaCyc, so a group may be only a fragment of its pathway.

- H+ [periplasm] + 3 Hydroxyphenylacetic acid [periplasm] → H+ [cytosol] + 3 Hydroxyphenylacetic acid [cytosol]. HPA permease, encoded by WP_092543067.1.
- H+ + Nicotinamide adenine dinucleotide - reduced + O2 + 3 Hydroxyphenylacetic acid → H2O + Nicotinamide adenine dinucleotide + 3-4-Dihydroxyphenylacetate in the cytosol. HPA monooxygenase (EC 1.14.14.9), no gene assigned.
- Phenylacetic acid [extracellular space] ⇌ Phenylacetic acid [periplasm]. Phenylacetic acid transport via outer membrane porin, encoded by WP_092546942.1 or WP_092554543.1.

Genes: WP_092543067.1, WP_092546942.1, WP_092554543.1